S-adenosyl-L-methionine biosynthesis in Limosilactobacillus coleohominis 101-4-CHN

Class: Amino-acid biosynthesis. Proteins placed by automatic annotation (unreviewed entries).

Sub-pathway: S-adenosyl-L-methionine from L-methionine
Step 1 of 1: methionine adenosyltransferase (EC 2.5.1.6). Genes: metK (HMPREF0501_00593, C7XTL5)
  L-methionine + ATP + H2O = S-adenosyl-L-methionine + phosphate + diphosphate [RHEA:21080]
